Riboflavin biosynthesis in Nocardia huaxiensis

Class: Cofactor biosynthesis. Proteins placed by automatic annotation (unreviewed entries).

Sub-pathway: 2-hydroxy-3-oxobutyl phosphate from D-ribulose 5-phosphate
Step 1 of 1: 3,4-dihydroxy-2-butanone-4-phosphate synthase (EC 4.1.99.12). Genes: ribB (H0264_25235, A0A7D6VFT5)
  D-ribulose 5-phosphate = (2S)-2-hydroxy-3-oxobutyl phosphate + formate + H(+) [RHEA:18457]
Step 1 of 1: 3,4-dihydroxy-2-butanone-4-phosphate synthase (EC 4.1.99.12); GTP cyclohydrolase II (EC 3.5.4.25). Genes: ribBA (H0264_34260, A0A7D6V9R7), ribBA (H0264_27490, A0A7D6VFN9)
  D-ribulose 5-phosphate = (2S)-2-hydroxy-3-oxobutyl phosphate + formate + H(+) [RHEA:18457]
  GTP + 4 H2O = 2,5-diamino-6-hydroxy-4-(5-phosphoribosylamino)-pyrimidine + formate + 2 phosphate + 3 H(+) [RHEA:23704]

Sub-pathway: 5-amino-6-(D-ribitylamino)uracil from GTP
Step 1 of 4: GTP cyclohydrolase II (EC 3.5.4.25). Genes: H0264_23730 (A0A7D6VEE8), ribA (H0264_08940, A0A7D6ZL72)
  GTP + 4 H2O = 2,5-diamino-6-hydroxy-4-(5-phosphoribosylamino)-pyrimidine + formate + 2 phosphate + 3 H(+) [RHEA:23704]

Sub-pathway: riboflavin from 2-hydroxy-3-oxobutyl phosphate and 5-amino-6-(D-ribitylamino)uracil
Step 1 of 2: 6,7-dimethyl-8-ribityllumazine synthase (EC 2.5.1.78). Genes: ribH (H0264_27485, A0A7D6VCJ7), ribH (H0264_12290, A0A7D6VMB7)
  (2S)-2-hydroxy-3-oxobutyl phosphate + 5-amino-6-(D-ribitylamino)uracil = 6,7-dimethyl-8-(1-D-ribityl)lumazine + phosphate + 2 H2O + H(+) [RHEA:26152]

Not placed at a step:
Other members. Genes: H0264_23735 (A0A7D6Z9L1), H0264_23740 (A0A7D6ZDI7)
